S-methyl-5'-thioadenosine degradation I

Organism: Quercus suber
Source: CorkoakCyc enzyme list, placed on PMN pathways by enzyme name (computationally predicted pathway/genome database)

Steps:
1. S-methyl-5'-thioadenosine + H2O => 5-(methylsulfanyl)-D-ribose + adenine (EC 3.2.2.9, 3.2.2.16; METHYLTHIOADENOSINE-NUCLEOSIDASE-RXN)
   enzyme: 5'-methylthioadenosine nucleosidase, encoded by LOC112008433, LOC112027182, LOC112015120
2. ATP + 5-(methylsulfanyl)-D-ribose => H+ + ADP + S-methyl-5-thio-α-D-ribose 1-phosphate (EC 2.7.1.100; 5-METHYLTHIORIBOSE-KINASE-RXN)
   enzyme: MTR kinase, encoded by LOC112007493, LOC112015186

Genes (5): LOC112008433, LOC112027182, LOC112015120, LOC112007493, LOC112015186

Identifier: PWY-6754
Pathway class: S-methyl-5'-thioadenosine Degradation
Part of: L-methionine salvage cycle I (bacteria and plants); L-methionine salvage cycle II (plants)
Linked pathways: S-methyl-5'-thioadenosine -> spermine biosynthesis -> spermidine biosynthesis I
Evidence in the reference record: experimental
References: PMID 15557090

Summary (from the reference record of this pathway):
General Background S-methyl-5'-thioadenosine (MTA) is a side product in the biosynthesis of several important compounds. An important case is polyamine synthesis, where L-methionine is consumed through the utilization of S-adenosyl-L-methionine (SAM) in a reaction that releases MTA (see the pathway superpathway of polyamine biosynthesis II). MTA is a strong inhibitor of polyamine biosynthesis and transmethylation reactions, and its concentration needs to be tightly regulated. Another example is found in the pathogen Pseudomonas aeruginosa, where MTA is a by product in the synthesis of the autoinducer compounds PAI-1 and PAI-2 (see autoinducer AI-1 biosynthesis). To ensure that the pathways that produce MTA as a byproduct are not blocked, the organism must remove this compound. The most common way of achieving it is through the methionine salvage pathway, in which MTA is recycled through a series of reactions back to AMP and L-methionine. While the methionine salvage pathway is widely conserved, its initial steps, converting MTA to S-methyl-5-thio-α-D-ribose 1-phosphate, differ among microorganisms and plants (such as the bacteria Klebsiella pneumoniae [PMID 8694776] and Bacillus subtilis [PMID 12022921]), protozoans (such as Giardia intestinalis and Plasmodium falciparum [PMID 2854458]) and mammalian cells. The different routes employed by these organisms are described in the different pathways under S-methyl-5'-thioadenosine Degradation. About This Pathway This pathway is found mostly in bacteria and plants. In it MTA is degraded to S-methyl-5-thio-α-D-ribose 1-phosphate (MTRP) in two steps; MTA is initially cleaved to adenine and S-methyl-5-thio-D-ribose (MTR) by 5'-methylthioadenosine nucleosidase, followed by phosphorylation of MTR to MTRP by 5'-methylthioribose kinase.
